Organism: Ziziphus jujuba
Source: PlantRegMap (part 2 of 7)
Method: promoter scan with the factor's binding motif, no further support

Genes with the motif in their promoter, continued:
LOC107408010, LOC107426245, LOC107413679, LOC107420107, LOC107407883, LOC107410084, LOC107408444, LOC107430928, LOC107412791, LOC107431807, LOC107424207, LOC107428877, LOC107412798, LOC107435559, LOC107418382, LOC107406705, LOC107421135, LOC107420348, LOC107403320, LOC107420460, LOC107419501, LOC107423024, LOC107410807, LOC107409349, LOC107417024,
LOC107423152, LOC107425654, LOC107412267, LOC107414848, LOC107431485, LOC107419173, LOC107407302, LOC107425302, LOC107413402, LOC107408100, LOC107431437, LOC107417525, LOC107404710, LOC107406355, LOC107416298, LOC107407800, LOC107409080, LOC107407836, LOC107432339, LOC107407688, LOC107413417, LOC107429602, LOC107431818, LOC107416972, LOC107426473,
LOC107412789, LOC107413010, LOC107433312, LOC107435175, LOC107427783, LOC107424447, LOC107420760, LOC107419888, LOC107416582, LOC107419078, TRNAG-UCC, LOC107421987, LOC107430965, LOC107418539, LOC107418311, LOC107408178, LOC107429473, LOC107432048, LOC107416273, LOC107420976, LOC107432945, LOC107422974, LOC107431538, LOC107423731, LOC107423283,
LOC107433068, LOC107421745, LOC107428401, LOC107426675, LOC107418728, LOC107404591, LOC107425895, LOC107405161, LOC107433784, LOC107404066, LOC107426314, LOC107410345, LOC107420704, LOC107424620, LOC107418884, LOC107405593, LOC107433148, LOC107431041, LOC107419623, LOC107412286, LOC107413697, LOC107421953, LOC107414732, LOC107422661, LOC107416430,
LOC107434448, LOC107417291, LOC107411409, LOC107424605, LOC107416293, LOC107422348, LOC107418310, LOC107426480, LOC107420087, LOC107420163, LOC107422989, LOC107428608, LOC107427273, LOC107408865, LOC107418941, LOC107408646, LOC107406172, LOC107429600, LOC107426451, LOC107434472, LOC107419896, LOC107419208, LOC107433954, LOC107425475, LOC107413212,
LOC107421191, LOC107404962, LOC107427541, LOC107432398, LOC107428495, LOC107435030, LOC107435594, LOC107434850, LOC107425418, LOC107431957, LOC107432329, LOC107435327, LOC107418517, LOC107425708, LOC107410425, LOC107419756, LOC107435052, LOC107425619, LOC107425977, LOC107416895, LOC107411638, LOC107423785, LOC107403532, LOC107405091, LOC107428157,
LOC107412640, LOC107414398, LOC107407157, LOC107407791, LOC107417629, LOC107418544, LOC107417057, LOC107420000, LOC107433916, LOC107411295, LOC107409673, LOC107419940, LOC107417635, LOC107431392, LOC107429427, LOC107410754, LOC107407216, LOC107433562, LOC107404315, LOC107410233, LOC107414482, LOC107432815, LOC107429217, LOC107419449, LOC107424037,
LOC107417384, LOC107420934, LOC107409683, LOC107426589, LOC107407025, LOC107406408, LOC107425179, LOC107411847, LOC107403430, LOC107406666, LOC107434997, LOC107425201, LOC107406444, LOC107414983, LOC107421160, LOC107410674, LOC107429586, LOC107418110, LOC107426963, LOC107407948, LOC107411885, LOC107417014, LOC107410377, LOC107421451, LOC107420034,
LOC107419615, LOC107425027, LOC107410775, LOC107434762, LOC107427209, LOC107415223, LOC107421130, LOC107430208, LOC107411068, LOC107416141, LOC107411377, LOC107403429, LOC107419792, LOC107427496, LOC107422097, LOC107435712, LOC107423756, LOC107421839, LOC107417760, LOC107431091, LOC107413847, LOC107405295, LOC107433754, LOC107415199, LOC107408637,
LOC107406791, LOC107419235, LOC107430667, LOC107433043, LOC107405422, LOC107409022, LOC107418545, LOC107427729, LOC107424283, LOC107408122, LOC107412666, LOC107430305, LOC107418651, LOC107404260, LOC107419803, LOC107405039, LOC107425975, LOC107426841, LOC107416803, LOC107435109, LOC107410780, LOC107425986, LOC107404723, LOC107413983, LOC107431126,
LOC107421590, LOC107410818, LOC107424981, LOC107421292, LOC107420197, LOC107425093, LOC107433057, LOC107432059, LOC107424129, LOC107406927, LOC107432155, LOC107418344, LOC107417991, LOC107404311, LOC107424694, LOC107409378, LOC107406587, LOC107432753, LOC107415895, LOC107435540, LOC107427384, LOC107418095, LOC107423729, LOC107420388, LOC107416244,
LOC107429698, LOC107418174, LOC107422186, LOC107407036, LOC107427835, LOC107434546, LOC107424920, LOC107434541, LOC107413095, LOC107418284, LOC107426793, LOC107435342, LOC107414563, LOC107407234, LOC107422670, LOC107413146, LOC107434191, LOC107405664, LOC107429646, LOC107421589, LOC107434009, LOC107423540, LOC107428317, LOC107413032, LOC107413862,
LOC107423087, LOC107428604, LOC107435894, LOC107413698, LOC107424840, LOC107426002, LOC107411331, LOC107426488, LOC107435354, LOC107403530, LOC107418218, LOC107416531, LOC107418466, LOC107426102, LOC107430919, LOC107419869, LOC107410773, LOC107417673, LOC107416082, LOC107411568, LOC107408581, LOC107429111, LOC107429223, LOC107420161, LOC107413485,
LOC107412703, LOC107413973, LOC107412696, LOC107434254, LOC107409701, LOC107412702, LOC107407894, LOC107421123, LOC107430524, LOC107409813, LOC107433310, LOC107429476, LOC107424800, LOC107425869, LOC107424530, LOC107411539, LOC107412029, LOC107416966, LOC107429033, LOC107431885, LOC107412961, LOC107433893, LOC107421109, LOC107408321, LOC107404992,
LOC107413232, LOC107426876, LOC107434846, LOC107412810, LOC107406357, LOC107426100, LOC107420800, LOC107418841, LOC107436000, LOC107408020, LOC107417884, LOC107431322, LOC107418295, LOC107416755, LOC107414377, LOC107423579, LOC107435285, LOC107405122, LOC107434213, LOC107416689, LOC107406027, LOC107417784, LOC107420719, LOC107415525, LOC107426585,
LOC107418882, LOC107422844, LOC107430010, LOC107413097, LOC107434380, LOC107413257, LOC107407681, LOC107415820, LOC107430698, LOC107425454, LOC107403648, LOC107422257, LOC107410659, LOC107405617, LOC107421567, LOC107430073, LOC107430495, LOC107407421, LOC107413601, LOC107431685, LOC107431491, LOC107412489, LOC107428839, LOC107409858, LOC107428958,
LOC107411862, LOC107430085, LOC107429952, LOC107430814, LOC107423618, LOC107403328, LOC107408840, LOC107429036, LOC107408003, LOC107407515, LOC107419601, LOC107423778, LOC107428459, LOC107415615, LOC107416494, LOC107426315, LOC107409275, LOC107432206, LOC107412104, LOC107408207, LOC107406978, LOC107419252, LOC107410628, LOC107408333, LOC107410663,
LOC107405783, LOC107432888, LOC107424041, LOC107424491, LOC107417584, LOC107432773, LOC107420992, LOC107431084, LOC107428118, LOC107427934, LOC107407016, LOC107421822, LOC107406914, LOC107419195, LOC107424398, LOC107433046, LOC107428536, LOC107407249, LOC107420712, LOC107435568, LOC107410859, LOC107426145, LOC107406626, LOC107415182, LOC107427465,
LOC107413210, LOC107425879, LOC107435637, LOC107427081, LOC107425156, LOC107417600, LOC107417421, LOC107403305, LOC107431742, LOC107431104, LOC107431004, LOC107429263, LOC107428432, LOC107427343, LOC107408134, LOC107427416, LOC107424616, LOC107405141, LOC107408464, LOC107424278, LOC107431681, LOC107412859, LOC107408922, LOC107429207, LOC107405245,
LOC107429874, LOC107418950, LOC107426183, LOC107425513, LOC107435257, LOC107430610, LOC107415716, LOC107419137, LOC107428890, LOC107424255, LOC107419542, LOC107418718, LOC107432172, LOC107411051, LOC107435375, LOC107418094, LOC107413042, LOC107416465, LOC107403575, LOC107407439, LOC107423317, LOC107410258, LOC107417686, LOC107418272, LOC107413463,
LOC107422879, LOC107432718, LOC107411957, LOC107412756, LOC107435886, LOC107432031, LOC107435524, LOC107417985, LOC107430109, LOC107421145, LOC107433714, LOC107432793, LOC107428302, LOC107424224, LOC107427394, LOC107403359, LOC107413091, LOC107424284, LOC107430681, LOC107431269, LOC107423454, LOC107416556, LOC107413870, LOC107428519, LOC107429282,
LOC107417966, LOC107421120, LOC107423147, LOC107435844, LOC107431965, LOC107426632, LOC107405393, LOC107412876, LOC107405460, LOC107424973, LOC107410952, LOC107433349, LOC107403669, LOC107422787, LOC107411369, LOC107404959, LOC107429872, LOC107424106, LOC107420400, LOC107414603, LOC107405649, LOC107407000, LOC107432389, LOC107435727, LOC107435088,
LOC107416116, LOC107417004, LOC107410636, LOC107421844, LOC107424905, LOC107435249, LOC107433445, LOC107405495, LOC107422140, LOC107412190, LOC107430146, LOC107432180, LOC107432604, LOC107415446, LOC107435612, LOC107433256, LOC107414668, LOC107412254, LOC107420736, LOC107431489, LOC107417464, LOC107421538, LOC107405367, LOC107404947, LOC107411238,
LOC107426921, LOC107428130, LOC107433240, LOC107416595, LOC107412399, LOC107434057, LOC107409739, LOC107423151, LOC107432702, LOC107421715, LOC107411961, LOC107405098, LOC107422454, LOC107421704, LOC107430750, LOC107420717, LOC107423991, LOC107431810, LOC107431390, LOC107403788, LOC107435783, LOC107431997, LOC107432909, LOC107417987, LOC107409535,
LOC107403836, LOC107421353, LOC107430169, LOC107428325, LOC107435146, LOC107435595, LOC107428328, LOC107422059, LOC107417536, LOC107426232, LOC107433544, LOC107415539, LOC107407606, LOC107403522, LOC107431702, LOC107422365, LOC107428879, LOC107422576, LOC107407761, LOC107420493, LOC107417575, LOC107426984, LOC107423034, LOC107423396, LOC107410912,
LOC107412354, LOC107423446, LOC107421726, LOC107431313, LOC107407062, LOC107414578, LOC107415736, LOC107432592, LOC107405771, LOC107426195, LOC107432829, LOC107432076, LOC107405659, LOC107412495, LOC107423793, LOC107420166, LOC107423350, LOC107431490, LOC107414754, LOC107405419, LOC107412624, LOC107433145, LOC107411536, LOC107411986, LOC107418003,
LOC107416752, LOC107430779, LOC107432651, LOC107412488, LOC107427562, LOC107416323, LOC107426388, LOC107410140, LOC107422751, LOC107417399, LOC107431530, LOC107415933, LOC107416444, LOC107420434, LOC107417906, LOC107411445, LOC107418497, LOC107429082, LOC107411208, LOC107429199, LOC107426487, LOC107427919, LOC107406564, LOC107407520, LOC107414613,
LOC107405114, LOC107409096, LOC107430890, LOC107413214, LOC107424072, LOC107408669, LOC107413094, LOC107413915, LOC107432405, LOC107434186, LOC107427933, LOC107426718, LOC107413957, LOC107435874, LOC107418751, LOC107428717, LOC107423938, LOC107430566, LOC107432347, LOC107404632, LOC107428989, LOC107421765, LOC107407347, LOC107412716, LOC107412282,
LOC107404302, LOC107404001, LOC107427806, LOC107419284, LOC107420215, LOC107420900, LOC107407502, LOC107405029, LOC107404872, LOC107435988, LOC107422239, LOC107429001, LOC107412226, LOC107433153, LOC107419431, LOC107420065, LOC107412130, LOC107411984, LOC107427994, LOC107408119, LOC107414700, LOC107415006, LOC107428976, LOC107409550, LOC107424474,
LOC107403268, LOC107419417, LOC107418104, LOC107403647, LOC107421709, LOC107405916, LOC107418441, LOC107405707, LOC107431835, LOC107420063, LOC107426964, LOC107432308, LOC107421312, LOC107412778, LOC107427333, LOC107421077, LOC107406840, LOC107429447, LOC107426564, LOC107428795, LOC107422367, LOC107414649, LOC107422622, LOC107422344, LOC107412268,
LOC107424907, LOC107421801, TRNAL-CAA, LOC107403501, LOC107407956, LOC107409549, LOC107435206, LOC107432584, LOC107432670, LOC107431585, LOC107408396, LOC107420604, LOC107405496, LOC107431501, LOC107414213, LOC107430015, LOC107419923, LOC107431100, LOC107429815, LOC107421489, LOC107426322, LOC107422368, LOC107432086, LOC107416407, LOC107413996,
LOC107422200, LOC107409375, LOC107420577, LOC107405390, LOC107422692, LOC107410876, LOC107404727, LOC107435877, LOC107419857, LOC107411422, LOC107417423, LOC107408136, LOC107410455, LOC107417981, LOC107427076, LOC107411544, LOC107424836, LOC107403630, LOC107425757, LOC107420379, LOC107427049, LOC107420538, LOC107433861, LOC107421140, LOC107404764,
LOC107435366, LOC107403666, LOC107429472, LOC107428891, LOC107411829, LOC107424121, LOC107413205, LOC107421739, LOC107410338, LOC107416871, LOC107425461, LOC107411731, LOC107407859, LOC107429236, LOC107423700, LOC107422672, LOC107417840, LOC107432455, LOC107423634, LOC107407900, LOC107433999, LOC107423168, LOC107429431, LOC107413183, LOC107423029,
LOC107403543, LOC107425258, LOC107430682, LOC107409856, LOC107424040, LOC107422296, LOC107422167, LOC107424480, LOC107414044, LOC107435642, LOC107419843, LOC107418092, LOC107424294, LOC107415844, LOC107435716, LOC107431391, LOC107416186, LOC107433811, LOC107427379, LOC107421554, LOC107403839, LOC107424402, LOC107406933, LOC107422067, LOC107416350,
LOC107416327, LOC107434051, LOC107415470, LOC107417534, LOC107406282, LOC107418061, LOC107419999, LOC107412296, LOC107424217, LOC107403555, LOC107431420, LOC107416177, LOC107415665, LOC107422969, LOC107430290, LOC107408012, LOC107427796, LOC107432905, LOC107433855, LOC107412053, LOC107406585, LOC107431863, LOC107406267, LOC107418968, LOC107417842,
LOC107428462, LOC107409057, LOC107413072, LOC107420850, LOC107405549, LOC107416180, LOC107411252, LOC107427191, LOC107407843, LOC107424709, LOC107418913, LOC107406566, LOC107408089, LOC107421712, LOC107419712, LOC107415330, LOC107423576, LOC107417145, LOC107433682, LOC107415953, LOC107425345, LOC107418524, LOC107418064, LOC107412501, LOC107434368,
LOC107429917, LOC107404198, LOC107427751, LOC107421701, LOC107419031, LOC107419804, LOC107404972, LOC107431094, LOC107412492, LOC107420562, LOC107433134, LOC107428259, LOC107427615, LOC107408451, LOC107411948, LOC107430572, LOC107429495, LOC107410786, LOC107403404, LOC107435060, LOC107410677, LOC107413581, LOC107422518, LOC107430827, LOC107433521,
LOC107423644, LOC107426406, LOC107421543, LOC107429880, LOC107419374, LOC107430233, LOC107419675, LOC107435302, LOC107427797, LOC107411516, LOC107404698, LOC107420956, LOC107432322, LOC107435305, LOC107407160, LOC107432195, LOC107409384, LOC107426175, LOC107406345, LOC107419415, LOC107408356, LOC107410731, LOC107410339, LOC107426924, LOC107411565,
LOC107423219, LOC107416306, LOC107430115, LOC107420183, LOC107424585, LOC107409358, LOC107424692, LOC107409752, LOC107412363, LOC107430309, LOC107411937, LOC107412220, LOC107424888, LOC107424788, LOC107416376, LOC107410686, LOC107420246, LOC107410855, LOC107428554, LOC107428885, LOC107418367, LOC107429291, LOC107421769, TRNAV-UAC, LOC107428813,
LOC107416703, LOC107423277, LOC107424967, LOC107409917, LOC107422941, LOC107423683, LOC107433793, LOC107416655, LOC107412913, LOC107424662, LOC107419060, LOC107414504, LOC107410624, LOC107418316, LOC107434932, LOC107419373, LOC107416746, LOC107408809, LOC107420816, LOC107424625, LOC107411932, LOC107405909, LOC107431775, LOC107427018, LOC107426613,
LOC107418658, LOC107435951, LOC107419760, LOC107435076, LOC107409252, LOC107420651, LOC107425070, LOC107406099, LOC107407442, LOC107408567, LOC107425961, LOC107417628, LOC107413497, LOC107434911, LOC107435085, LOC107433476, LOC107410413, LOC107427325, LOC107428611, LOC107417254, LOC107411110, LOC107426774, LOC107403599, LOC107420546, LOC107430596,
LOC107432374, LOC107430718, LOC107415268, LOC107405641, LOC107409960, LOC107410449, LOC107406819, LOC107416792, LOC107428185, LOC107425324, LOC107431469, LOC107405940, LOC107410561, LOC107431380, LOC107409491, LOC107427918, LOC107410009, LOC107407024, LOC107428011, LOC107414872, LOC107407879, LOC107418828, LOC107403653, LOC107412929, LOC107415187,
LOC107416782, LOC107428307, LOC107420167, LOC107403987, LOC107428649, LOC107405754, LOC107423019, LOC107427612, LOC107431882, LOC107433102, LOC107407289, LOC107414321, LOC107426441, LOC107409451, LOC107426139, LOC107413043, LOC107406495, LOC107418087, LOC107411756, LOC107420344, LOC107408689, LOC107411025, LOC107431767, LOC107429077, LOC107417472,
LOC107433704, LOC107416117, LOC107403347, LOC107416988, LOC107420515, LOC107435209, LOC107411799, LOC107429953, LOC107417886, LOC107425452, LOC107406918, LOC107406729, LOC107413411, LOC107406997, LOC107421842, LOC107431899, LOC107413429, LOC107414521, LOC107417983, LOC107427672, LOC107419971, LOC107428769, LOC107431497, LOC107414503, LOC107428089,
LOC107428659, LOC107409247, LOC107415271, LOC107411298, LOC107415556, LOC107421898, LOC107405499, LOC107425571, LOC107433289, LOC107426077, LOC107415544, LOC107422035, LOC107405313, LOC107413914, LOC107428722, LOC107429151, LOC107434271, LOC107426570, LOC107433423, LOC107432340, LOC107418211, LOC107429678, LOC107406931, LOC107424319, LOC107404558,
LOC107429541, LOC107420554, LOC107414962, LOC107434569, LOC107422225, LOC107407557, LOC107433100, LOC107414941, LOC107425072, LOC107419868, LOC107430804, LOC107434885, LOC107405949, LOC107434843, LOC107417360, LOC107433111, LOC107412140, LOC107435681, LOC107415949, LOC107421467, LOC107420978, LOC107429114, LOC107419433, LOC107410613, LOC107407037,
LOC107425847, LOC107421728, LOC107416770, LOC107403632, LOC107419820, LOC107411702, LOC107405440, LOC107429696, LOC107427595, LOC107425898, LOC107428857, LOC107424735, LOC107431348, LOC107410631, LOC107426072, LOC107411201, LOC107408996, LOC107434649, LOC107413840, LOC107425674, LOC107413353, LOC107419694, LOC107414635, LOC107421756, LOC107409175,
LOC107430388, LOC107419063, LOC107418810, LOC107421216, LOC107434901, LOC107427296, LOC107425399, LOC107416951, LOC107417109, LOC107428478, LOC107426959, LOC107423458, LOC107412338, LOC107429324, LOC107406743, LOC107434514, LOC107416800, LOC107407464, LOC107421355, LOC107432605, LOC107410911, LOC107433548, LOC107432673, LOC107424819, LOC107432901,
LOC107403890, LOC107417793, LOC107426506, LOC107433141, LOC107426955, LOC107416529, LOC107419256, LOC107410440, LOC107429051, LOC107413310, LOC107428685, LOC107423647, LOC107422873, LOC107433743, LOC107413525, LOC107428750, LOC107430912, LOC107410379, LOC107427972, LOC107431699, LOC107432705, LOC107421116, LOC107428602, LOC107419398, LOC107410682,
LOC107408313, LOC107412181, LOC107416305, LOC107414696, LOC107433524, LOC107411223, LOC107431118, LOC107433384, LOC107426431, LOC107411952, LOC107414206, LOC107423462, LOC107409586, LOC107423287, LOC107412565, LOC107405370, LOC107407728, LOC107406264, LOC107432188, LOC107406964, LOC107432040, LOC107421094, LOC107421230, LOC107407123, LOC107414488,
LOC107406383, LOC107417682, LOC107413879, LOC107414311, LOC107414449, LOC107404495, LOC107422469, LOC107424492, LOC107413336, LOC107416506, LOC107409695, LOC107411596, LOC107411623, LOC107428932, LOC107435362, LOC107405746, LOC107428544, LOC107416167, LOC107427773, LOC107404063, LOC107422291, LOC107430642, LOC107418915, LOC107411224, LOC107419005,
LOC107407757, LOC107414750, LOC107405442, LOC107406765, LOC107426199, LOC107410959, LOC107403847, LOC107424635, LOC107427459, LOC107424696, LOC107431412, LOC107427395, LOC107427734, LOC107425553, LOC107406111, LOC107422460, LOC107403619, LOC107431686, LOC107424574, LOC107422537, LOC107422331, LOC107421626, LOC107405964, LOC107407962, LOC107425362,
LOC107413031, LOC107435361, LOC107413832, LOC107420592, LOC107411159, LOC107424280, LOC107421859, LOC107429701, LOC107411365, LOC107417331, LOC107425827, LOC107406659, LOC107424850, LOC107435287, LOC107429615, LOC107417852, LOC107430800, LOC107407098, LOC107434825, LOC107434716, LOC107418134, LOC107417917, LOC107415238, LOC107426920, LOC107428826,
LOC107417952, LOC107435945, LOC107418031, LOC107434106, LOC107410340, LOC107426465, LOC107417816, LOC107412935, LOC107420772, LOC107427363, LOC107432051, LOC107430743, LOC107421582, LOC107424549, LOC107417454, LOC107420260, LOC107419434, LOC107416426, LOC107411184, LOC107414735, LOC107433343, LOC107415466, LOC107413483, LOC107410045, LOC107423813,
LOC107423354, LOC107432331, LOC107407139, LOC107426714, LOC107409124, LOC107409004, LOC107412982, LOC107425808, LOC107419113, LOC107426141, LOC107431364, LOC107407148, LOC107407367, LOC107412647, LOC107404490, LOC107403330, LOC107416255, LOC107429435, LOC107432268, LOC107404409, LOC107429985, LOC107421663, LOC107416313, LOC107416994, LOC107422841,
LOC107422907, LOC107420856, LOC107426938, LOC107421579, LOC107433585, LOC107426410, LOC107421171, LOC107407554, LOC107423865, LOC107419817, LOC107419167, LOC107426798, LOC107421325, LOC107409325, LOC107427555, LOC107427490, LOC107421848, LOC107406288, LOC107405837, LOC107418491, LOC107405331, LOC107404593, LOC107406272, LOC107414530, LOC107413705,
LOC107419478, LOC107417921, LOC107424950, LOC107431879, LOC107405152, LOC107417557, LOC107405213, LOC107426825, LOC107405305, LOC107413834, LOC107416099, LOC107418077, LOC107430880, LOC107423982, LOC107403905, LOC107430491, LOC107414845, LOC107421041, LOC107422064, LOC107406439, LOC107407413, LOC107406816, LOC107422544, LOC107425212, LOC107423780,
LOC107409867, LOC107434994, LOC107412525, LOC107410190, LOC107411364, LOC107431081, LOC107412755, LOC107414751, LOC107403281, LOC107413960, LOC107416201, LOC107403915, LOC107417324, LOC107409098, LOC107434348, LOC107409798, LOC107432521, LOC107422364, LOC107425852, LOC107427996, LOC107434156, LOC107419574, LOC107418622, LOC107425230, LOC107412899,
LOC107412912, LOC107420709, LOC107403610, LOC107430336, LOC107424939, LOC107433169, LOC107413194, LOC107431102, LOC107414147, LOC107408556, LOC107412031, LOC107435565, LOC107427324, LOC107412134, LOC107419594, LOC107409015, LOC107432464, LOC107429475, LOC107433786, LOC107422852, LOC107408341, LOC107404806, LOC107429984, LOC107425624, LOC107420509,
LOC107432658, LOC107413946, LOC107431109, TRNAT-AGU, LOC107412265, LOC107407219, LOC107424569, LOC107430365, LOC107417204, LOC107408606, LOC107434865, LOC107409028, LOC107426965, LOC107410534, LOC107419612, LOC107406157, LOC107407739, LOC107427674, LOC107411022, LOC107428099, LOC107435117, LOC107418044, LOC107414465, LOC107404551, LOC107424337,
LOC107418984, LOC107435840, LOC107403570, LOC107432818, LOC107403732, LOC107403815, LOC107426112, LOC107416093, LOC107416812, LOC107410214, LOC107422274, LOC107431962, LOC107433195, LOC107424428, LOC107426865, LOC107413259, LOC107432192, LOC107413773, LOC107431508, LOC107425767, LOC107412752, LOC107411059, LOC107410147, LOC107420916, LOC107404209,
LOC107407278, LOC107408765, LOC107427203, LOC107404085, LOC107423118, LOC107422422, LOC107426453, LOC107411083, LOC107416728, LOC107417329, LOC107428279, LOC107406574, LOC107411113, LOC107411041, LOC107406250, LOC107420172, LOC107404540, LOC107423860, LOC107422404, LOC107411518, LOC107432355, LOC107427713, LOC107415245, LOC107422211, LOC107431524,
LOC107431846, LOC107416527, LOC107409043, LOC107421494, LOC107411147, LOC107413692, LOC107424390, LOC107422689, LOC107424408, LOC107410433, LOC107425285, LOC107411412, LOC107435910, LOC107413947, LOC107415870, LOC107434049, LOC107421580, LOC107429764, LOC107433691, LOC107419059, LOC107411649, LOC107407817, LOC107414431, LOC107431804, LOC107409766,
LOC107414986, LOC107429428, LOC107433378, LOC107412957, LOC107409020, LOC107414709, LOC107405013, LOC107406617, LOC107417039, LOC107410459, LOC107433117, LOC107409699, LOC107411548, LOC107419446, LOC107429706, LOC107405221, LOC107432373, LOC107420537, LOC107415241, LOC107409743, LOC107430219, LOC107427419, LOC107408137, LOC107413681, LOC107428084,
LOC107418752, LOC107404469, LOC107412933, LOC107407372, LOC107431638, LOC107429722, LOC107421361, LOC107409851, LOC107432290, LOC107416960, LOC107406132, LOC107427205, LOC107411077, LOC107403830, LOC107427740, LOC107411811, LOC107419288, LOC107408232, LOC107435447, LOC107421058, LOC107425247, LOC107432830, LOC107415476, LOC107403708, LOC107410151,
LOC107411121, LOC107431954, LOC107403621, LOC107419051, LOC107431651, LOC107423916, LOC107425913, LOC107412118, LOC107403377, LOC107405134, LOC107435680, LOC107421466, LOC107435757, LOC107419818, LOC107424502, LOC107424007, LOC107409102, LOC107412439, LOC107407333, LOC107412881, LOC107424519, LOC107414419, LOC107430373, LOC107424341, LOC107406119,
LOC107423625, LOC107434539, LOC107414792, LOC107421597, LOC107422383, LOC107405317, LOC107403867, LOC107430529, LOC107404608, TRNAQ-UUG, LOC107406749, LOC107412979, LOC107432913, LOC107420866, LOC107422184, LOC107411466, LOC107421370, LOC107418938, LOC107427987, LOC107417392, LOC107435721, LOC107413565, LOC107427920, LOC107413980, LOC107434507,
LOC107430199, LOC107412084, LOC107427044, LOC107403742, LOC107430978, LOC107434780, LOC107429631, LOC107408532, LOC107409477, LOC107423223, LOC107406153, LOC107403696, LOC107424119, LOC107421179, LOC107422961, LOC107426536, LOC107432452, LOC107405985, LOC107414152, LOC107413979, LOC107406427, LOC107416820, LOC107424386, LOC107429326, LOC107423670,
LOC107414493, LOC107432809, LOC107413362, LOC107415290, LOC107416386, LOC107403988, LOC107431785, LOC107412398, LOC107421417, LOC107404235, LOC107413034, LOC107417345, LOC107412173, LOC107426609, LOC107410337, LOC107412033, LOC107428419, LOC107419158, LOC107420207, LOC107418473, LOC107433178, LOC107434311, LOC107433160, LOC107413994, LOC107423673,
LOC107418584, LOC107403677, LOC107428834, LOC107427010, LOC107435312, LOC107411351, LOC107420004, LOC107431416, LOC107431403, LOC107431435, LOC107434879, LOC107415817, LOC107422304, LOC107435332, LOC107422152, LOC107406970, LOC107412849, LOC107418578, LOC107428563, LOC107417610, LOC107404319, LOC107431593, LOC107403525, LOC107433016, LOC107415298,
LOC107413317, LOC107432740, LOC107413104, LOC107421798, LOC107404440, LOC107411576, LOC107414338, LOC107410800, LOC107413408, LOC107407874, LOC107414302, LOC107416642, LOC107407135, LOC107411783, LOC107423560, LOC107428472, LOC107409553, LOC107409954, LOC107426208, LOC107414706, LOC107425283, LOC107417998, LOC107434353, LOC107407648, LOC107418343,
LOC107404888, LOC107408671, LOC107420977, LOC107431088, LOC107407601, LOC107404059, LOC107421690, LOC107434666, LOC107421791, LOC107418260, LOC107418122, LOC107418815, LOC107435662, LOC107421084, LOC107415580, LOC107415833, LOC107414324, LOC107407793, LOC107435025, LOC107422277, LOC107412425, LOC107414096, LOC107422539, LOC107426897, LOC107411187,
LOC107424298, LOC107431454, LOC107410971, LOC107415894, LOC107418342, LOC107406510, LOC107412191, LOC107434597, LOC107415936, LOC107434326, LOC107420879, LOC107412310, LOC107404905, LOC107408981, LOC107408837, LOC107424151, LOC107423306, LOC107404674, LOC107427215, LOC107427067, LOC107410069, LOC107421976, LOC107403588, LOC107408274, LOC107415482,
LOC107407026, LOC107419633, LOC107431003, LOC107428034, LOC107431277, LOC107422543, LOC107421565, LOC107411067, LOC107410944, LOC107417839, LOC107415295, LOC107433075, LOC107412340, LOC107421983, LOC107422396, LOC107413852, LOC107416821, LOC107405591, LOC107434432, LOC107424802, LOC107416468, LOC107422513, LOC107416633, LOC107418792, LOC107412574,
LOC107432222, LOC107421402, LOC107416168, LOC107422625, LOC107419310, LOC107406025, LOC107407849, LOC107416747, LOC107407627, LOC107425034, LOC107435350, LOC107429201, LOC107405095, LOC107410276, LOC107432069, LOC107431224, LOC107411725, LOC107412572, LOC107414159, LOC107409565, LOC107415794, LOC107423252, LOC107406947, LOC107424991, LOC107412048,
LOC107409319, LOC107404993, LOC107424799, LOC107429079, LOC107405787, LOC107417604, LOC107404751, LOC107419631, LOC107407325, LOC107428073, LOC107407047, LOC107411176, LOC107405567, LOC107425667, LOC107421067, LOC107411027, LOC107407831, LOC107411082, LOC107425627, LOC107420249, LOC107404294, LOC107425402, LOC107416271, LOC107421233, LOC107421860,
LOC107412953, LOC107426763, LOC107433173, LOC107422766, LOC107428502, LOC107427337, LOC107426554, LOC107404463, LOC107427272, LOC107414495, LOC107416263, LOC107411321, LOC107422133, LOC107431349, LOC107415014, LOC107411843, LOC107421609, LOC107429813, LOC107433774, LOC107408500, LOC107420134, LOC107421774, LOC107426745, LOC107425138, LOC107414452,
LOC107404038, LOC107435734, LOC107434612, LOC107423902, LOC107415675, LOC107404801, LOC107426859, LOC107426694, LOC107409188, LOC107406959, LOC107408109, LOC107415481, LOC107412218, LOC107421367, LOC107416858, LOC107430393, LOC107429267, LOC107433943, LOC107404406, LOC107413930, LOC107415994, LOC107430175, LOC107422524, LOC107422272, LOC107416760,
LOC107433440, LOC107417751, LOC107429689, LOC107421563, LOC107435977, LOC107417230, LOC107432165, LOC107413325, LOC107413384, LOC107435525, LOC107428503, LOC107407594, LOC107421876, LOC107435279, LOC107413001, LOC107434933, LOC107416666, LOC107424526, LOC107431704, LOC107408877, LOC107426061, LOC107405192, LOC107417723, LOC107424889, LOC107424651,
LOC107414673, LOC107435369, LOC107416272, LOC107406885, LOC107421014, LOC107430415, LOC107424931, LOC107432015, LOC107429635, LOC107421027, LOC107416783, LOC107417764, LOC107428816, LOC107412697, LOC107417465, LOC107409177, LOC107430591, LOC107422588, LOC107407353, LOC107405001, LOC107411420, LOC107425396, LOC107422509, LOC107403487, LOC107425492,
LOC107435008, LOC107430435, LOC107428343, LOC107407407, LOC107413321, LOC107431367, LOC107423436, LOC107428864, LOC107414946, LOC107408337, LOC107430623, LOC107431421, LOC107411363, LOC107405645, LOC107435970, LOC107424947, LOC107432474, LOC107420027, LOC107414992, LOC107434362, LOC107430002, LOC107429643, LOC107435159, LOC107431013, LOC107424395

Regulon: LOC107432650 targets
Product: MADS-box protein SOC1
